# Glycolysis / Gluconeogenesis - Paenibacillus sophorae
KEGG pathway psop00010
Organism: Paenibacillus sophorae (Prokaryotes > Bacteria > Bacilli > Paenibacillus)
Projected from a reference pathway through KEGG orthologs, so not all of it need apply to this organism.
Class: Metabolism > Carbohydrate metabolism

[Glycolysis (Embden-Meyerhof pathway), glucose => pyruvate (module M00001, complete in this genome)]
Step 1: alpha-D-Glucose => alpha-D-Glucose 6-phosphate. ATP + alpha-D-Glucose <=> ADP + alpha-D-Glucose 6-phosphate (R01786, EC 2.7.1.2). Catalysed by glucokinase: KP014_04085.
Step 2: alpha-D-Glucose 6-phosphate <=> D-Fructose 6-phosphate (R13199, EC 5.3.1.9). Catalysed by glucose-6-phosphate isomerase: KP014_09955.
Step 3: D-Fructose 6-phosphate => D-Fructose 1,6-bisphosphate. ATP + D-Fructose 6-phosphate <=> ADP + D-Fructose 1,6-bisphosphate (R00756, EC 2.7.1.11). Catalysed by 6-phosphofructokinase 1: pfkA (KP014_13530); 6-phosphofructokinase 2: KP014_13015.
Step 4: D-Fructose 1,6-bisphosphate <=> Glycerone phosphate + D-Glyceraldehyde 3-phosphate (R01068, EC 4.1.2.13). Catalysed by fructose-bisphosphate aldolase, class II: fba (KP014_03835).
Step 5: Glycerone phosphate <=> D-Glyceraldehyde 3-phosphate. D-Glyceraldehyde 3-phosphate <=> Glycerone phosphate (R01015, EC 5.3.1.1). Catalysed by triosephosphate isomerase (TIM): tpiA (KP014_04150).
Step 6: D-Glyceraldehyde 3-phosphate <=> 3-Phospho-D-glyceroyl phosphate. D-Glyceraldehyde 3-phosphate + Orthophosphate + NAD+ <=> 3-Phospho-D-glyceroyl phosphate + NADH + H+ (R01061, EC 1.2.1.12). Catalysed by glyceraldehyde 3-phosphate dehydrogenase (phosphorylating): gap (KP014_04140).
Step 7: 3-Phospho-D-glyceroyl phosphate <=> 3-Phospho-D-glycerate. ATP + 3-Phospho-D-glycerate <=> ADP + 3-Phospho-D-glyceroyl phosphate (R01512, EC 2.7.2.3). Catalysed by phosphoglycerate kinase: KP014_04145.
Step 8: 3-Phospho-D-glycerate <=> 2-Phospho-D-glycerate. 2-Phospho-D-glycerate <=> 3-Phospho-D-glycerate (R01518, EC 5.4.2.11, 5.4.2.12). Catalysed by 2,3-bisphosphoglycerate-dependent phosphoglycerate mutase: gpmA (KP014_25800); 2,3-bisphosphoglycerate-independent phosphoglycerate mutase: gpmI (KP014_04155); 2,3-bisphosphoglycerate-dependent phosphoglycerate mutase: KP014_12720.
Step 9: 2-Phospho-D-glycerate <=> Phosphoenolpyruvate. 2-Phospho-D-glycerate <=> Phosphoenolpyruvate + H2O (R00658, EC 4.2.1.11). Catalysed by enolase 1/2/3: eno (KP014_04160).
Step 10: Phosphoenolpyruvate => Pyruvate. ATP + Pyruvate <=> ADP + Phosphoenolpyruvate (R00200, EC 2.7.1.40). Catalysed by pyruvate kinase: KP014_07400, pyk (KP014_12305).

[Pyruvate oxidation, pyruvate => acetyl-CoA (module M00307, complete in this genome)]
Step 1: Pyruvate + Thiamin diphosphate => 2-(alpha-Hydroxyethyl)thiamine diphosphate. Pyruvate + Thiamin diphosphate <=> 2-(alpha-Hydroxyethyl)thiamine diphosphate + CO2 (R00014, EC 1.2.4.1). Catalysed by pyruvate dehydrogenase E1 component subunit alpha: pdhA (KP014_19010); pyruvate dehydrogenase E1 component subunit beta: KP014_19005.
Step 2: 2-(alpha-Hydroxyethyl)thiamine diphosphate + Enzyme N6-(lipoyl)lysine <=> [Dihydrolipoyllysine-residue acetyltransferase] S-acetyldihydrolipoyllysine + Thiamin diphosphate (R03270, EC 1.2.4.1). Catalysed by pyruvate dehydrogenase E1 component subunit alpha: pdhA; pyruvate dehydrogenase E1 component subunit beta: KP014_19005.
Step 3: [Dihydrolipoyllysine-residue acetyltransferase] S-acetyldihydrolipoyllysine <=> Acetyl-CoA + Enzyme N6-(dihydrolipoyl)lysine. Acetyl-CoA + Enzyme N6-(dihydrolipoyl)lysine <=> CoA + [Dihydrolipoyllysine-residue acetyltransferase] S-acetyldihydrolipoyllysine (R02569, EC 2.3.1.12). Catalysed by pyruvate dehydrogenase E2 component (dihydrolipoyllysine-residue acetyltransferase): KP014_26430, KP014_19000.
* Alternative to steps 1-3: Pyruvate => Acetyl-CoA. Pyruvate + CoA + NAD+ <=> Acetyl-CoA + CO2 + NADH + H+ (R00209, EC 1.2.1.104). Catalysed by pyruvate dehydrogenase E1 component subunit alpha: pdhA; pyruvate dehydrogenase E1 component subunit beta: KP014_19005; dihydrolipoyl dehydrogenase: lpdA (KP014_22835), lpdA (KP014_26425), lpdA (KP014_18995); pyruvate dehydrogenase E2 component (dihydrolipoyllysine-residue acetyltransferase): KP014_26430, KP014_19000. Alternatively: 2 Reduced ferredoxin + Acetyl-CoA + CO2 + 2 H+ <=> 2 Oxidized ferredoxin + Pyruvate + CoA (R01196, EC 1.2.7.1). Catalysed by pyruvate ferredoxin oxidoreductase alpha subunit: KP014_19380; pyruvate ferredoxin oxidoreductase gamma subunit: KP014_19385.
Step 4: Enzyme N6-(dihydrolipoyl)lysine <=> Enzyme N6-(lipoyl)lysine. Enzyme N6-(dihydrolipoyl)lysine + NAD+ <=> Enzyme N6-(lipoyl)lysine + NADH + H+ (R07618, EC 1.8.1.4). Catalysed by dihydrolipoyl dehydrogenase: lpdA.

[Further reactions]
* D-Fructose 1,6-bisphosphate => D-Fructose 6-phosphate. D-Fructose 1,6-bisphosphate + H2O <=> D-Fructose 6-phosphate + Orthophosphate (R00762, EC 3.1.3.11). Catalysed by fructose-1,6-bisphosphatase II: glpX (KP014_08775).
* alpha-D-Glucose <=> beta-D-Glucose (R01602, EC 5.1.3.3). Catalysed by aldose 1-epimerase: KP014_26345, KP014_16080.
* beta-D-Glucose => beta-D-Glucose 6-phosphate. ATP + beta-D-Glucose <=> ADP + beta-D-Glucose 6-phosphate (R01600, EC 2.7.1.2). Catalysed by glucokinase: KP014_04085.
* alpha-D-Glucose 6-phosphate <=> beta-D-Glucose 6-phosphate (R02739, EC 5.3.1.9). Catalysed by glucose-6-phosphate isomerase: KP014_09955.
* alpha-D-Glucose 6-phosphate <=> beta-D-Fructose 6-phosphate (R02740, EC 5.3.1.9). Catalysed by glucose-6-phosphate isomerase: KP014_09955.
* Pyruvate <=> Phosphoenolpyruvate. ATP + Pyruvate + Orthophosphate <=> AMP + Phosphoenolpyruvate + Diphosphate (R00206, EC 2.7.9.1). Catalysed by pyruvate, orthophosphate dikinase: ppdK (KP014_08800).
* Acetate => Acetyl-CoA. ATP + Acetate + CoA <=> AMP + Diphosphate + Acetyl-CoA (R00235, EC 6.2.1.1). Catalysed by acetyl-CoA synthetase: KP014_07485, acsA (KP014_15775).
* Acetaldehyde <=> Acetate. Acetaldehyde + NAD+ + H2O <=> Acetate + NADH + H+ (R00710, EC 1.2.1.3). Catalysed by aldehyde dehydrogenase (NAD+): KP014_04970.
* (S)-Lactate <=> Pyruvate. (S)-Lactate + NAD+ <=> Pyruvate + NADH + H+ (R00703, EC 1.1.1.27). Catalysed by L-lactate dehydrogenase: KP014_05130, KP014_18590.
* Ethanol <=> Acetaldehyde. Ethanol + NADP+ <=> Acetaldehyde + NADPH + H+ (R00746, EC 1.1.1.2). Catalysed by alcohol dehydrogenase (NADP+): KP014_05715, KP014_17595.
* Ethanol <=> Acetaldehyde. Ethanol + NAD+ <=> Acetaldehyde + NADH + H+ (R00754, EC 1.1.1.1). Catalysed by alcohol dehydrogenase: KP014_26905; acetaldehyde dehydrogenase / alcohol dehydrogenase: adhE (KP014_23220); alcohol dehydrogenase: yiaY (KP014_16485).
* D-Glucose 1-phosphate <=> alpha-D-Glucose 6-phosphate (R00959, EC 5.4.2.2). Catalysed by phosphoglucomutase: KP014_00980.
* D-Glucose => alpha-D-Glucose 6-phosphate. Protein N(pi)-phospho-L-histidine + D-Glucose <=> Protein histidine + alpha-D-Glucose 6-phosphate (R02738, EC 2.7.1.199). Catalysed by sugar PTS system EIIA component: KP014_25370, KP014_05395; glucose PTS system EIICBA or EIICB component: ptsG (KP014_11715), KP014_15725.
* Salicin => Salicin 6-phosphate. Protein N(pi)-phospho-L-histidine + Salicin <=> Protein histidine + Salicin 6-phosphate (R04394, EC 2.7.1.-). Catalysed by sugar PTS system EIIA component: KP014_25370, KP014_05395.
* Salicin 6-phosphate => beta-D-Glucose 6-phosphate. Salicin 6-phosphate + H2O <=> Salicyl alcohol + beta-D-Glucose 6-phosphate (R05134, EC 3.2.1.86). Catalysed by 6-phospho-beta-glucosidase: ascB (KP014_13230), ascB (KP014_13805), KP014_13960.
* Arbutin => Arbutin 6-phosphate. Protein N(pi)-phospho-L-histidine + Arbutin <=> Protein histidine + Arbutin 6-phosphate (R05132, EC 2.7.1.-). Catalysed by sugar PTS system EIIA component: KP014_25370, KP014_05395.
* Arbutin 6-phosphate => beta-D-Glucose 6-phosphate. Arbutin 6-phosphate + H2O <=> Hydroquinone + beta-D-Glucose 6-phosphate (R05133, EC 3.2.1.86). Catalysed by 6-phospho-beta-glucosidase: ascB, KP014_13960.

[Modules complete in this genome]
* Glycolysis, core module involving three-carbon compounds (M00002)
* Glycolysis (Embden-Meyerhof pathway), glucose => pyruvate (M00001)
* Pyruvate oxidation, pyruvate => acetyl-CoA (M00307)
